Pentose and glucuronate interconversions - Janthinobacterium tructae
KEGG pathway jas00040
Organism: Janthinobacterium tructae (Prokaryotes > Bacteria > Betaproteobacteria > Janthinobacterium)
The steps and any description are KEGG's general ones. This genome's genes are matched to them by orthology.
Class: Metabolism > Carbohydrate metabolism

Reactions
* UDP-glucose <=> UDP-glucuronate. UDP-glucose + H2O + 2 NAD+ <=> UDP-glucuronate + 2 NADH + 2 H+ (R00286, EC 1.1.1.22). Catalysed by UDPglucose 6-dehydrogenase: FJQ89_24675.
* Xylitol <=> D-Xylulose. Xylitol + NAD+ <=> D-Xylulose + NADH + H+ (R01896, EC 1.1.1.9). Catalysed by D-xylulose reductase: FJQ89_13445.
* D-Xylulose <=> D-Xylulose 5-phosphate. ATP + D-Xylulose <=> ADP + D-Xylulose 5-phosphate (R01639, EC 2.7.1.17). Catalysed by xylulokinase: xylB (FJQ89_05350), xylB (FJQ89_13430).
* D-Glucose 1-phosphate => UDP-glucose. UTP + D-Glucose 1-phosphate <=> Diphosphate + UDP-glucose (R00289, EC 2.7.7.9). Catalysed by UTP--glucose-1-phosphate uridylyltransferase: galU (FJQ89_02135); UTP---glucose-1-phosphate uridylyltransferase: FJQ89_25130.
* D-Xylose => D-Xylonolactone. D-Xylose + NAD+ <=> D-Xylonolactone + NADH + H+ (R01429, EC 1.1.1.175). Catalysed by D-xylose 1-dehydrogenase: FJQ89_18805, FJQ89_19305.
* D-Xylonate <=> 2-Dehydro-3-deoxy-D-xylonate. D-Xylonate <=> 2-Dehydro-3-deoxy-D-xylonate + H2O (R02429, EC 4.2.1.82). Catalysed by xylonate dehydratase: FJQ89_18810.
* 2,5-Dioxopentanoate => 2-Oxoglutarate. 2,5-Dioxopentanoate + NADP+ + H2O <=> 2-Oxoglutarate + NADPH + H+ (R00264, EC 1.2.1.26). Catalysed by 2,5-dioxopentanoate dehydrogenase: FJQ89_19300.
* D-Ribulose 5-phosphate <=> D-Xylulose 5-phosphate (R01529, EC 5.1.3.1). Catalysed by ribulose-phosphate 3-epimerase: FJQ89_21480.
* D-Ribulose 1-phosphate <=> Glycerone phosphate + Glycolaldehyde (R12696, EC 4.1.2.17). Catalysed by L-fuculose-phosphate aldolase: FJQ89_26935.
* L-Ribulose 5-phosphate <=> D-Xylulose 5-phosphate (R05850, EC 5.1.3.4). Catalysed by L-ribulose-5-phosphate 4-epimerase: FJQ89_05935.
